7,8-dihydroneopterin triphosphate biosynthesis in Streptomyces lincolnensis

Class: Cofactor biosynthesis. Proteins placed by automatic annotation (unreviewed entries).

Sub-pathway: 7,8-dihydroneopterin triphosphate from GTP
Step 1 of 1: GTP cyclohydrolase I (EC 3.5.4.16). Genes: folE (SLINC_4759, A0A1B1MEP8)
  GTP + H2O = 7,8-dihydroneopterin 3'-triphosphate + formate + H(+) [RHEA:17473]
